Purine nucleoside salvage in Eremothecium gossypii ATCC 10895

Class: Purine metabolism. Proteins placed by automatic annotation (unreviewed entries).

Member: purine-nucleoside phosphorylase (EC 2.4.2.1). Genes: AGOS_ACR198W (Q75BS3)
  a purine D-ribonucleoside + phosphate = a purine nucleobase + alpha-D-ribose 1-phosphate [RHEA:19805]
